# Oxidative phosphorylation - Vespa crabro (European hornet)
KEGG pathway vcrb00190
Organism: Vespa crabro (European hornet) (Eukaryotes > Animals > Insects > Hymenoptera)
Projected from a reference pathway through KEGG orthologs, so not all of it need apply to this organism.
Class: Metabolism > Energy metabolism

## Reactions
- Succinate + Quinone => Fumarate + Hydroquinone. Quinone + Succinate <=> Hydroquinone + Fumarate (R02164, EC 1.3.5.1). Catalysed by succinate dehydrogenase (ubiquinone) flavoprotein subunit: SdhA (124429820), 124429831; succinate dehydrogenase (ubiquinone) iron-sulfur subunit: 124422491, SdhB (124425234); succinate dehydrogenase (ubiquinone) cytochrome b560 subunit: 124423536; succinate dehydrogenase (ubiquinone) membrane anchor subunit: SdhD (124424473).
- Ubiquinone + NADH + H+ => Ubiquinol + NAD+. Ubiquinone + NADH + H+ + 4 H+ <=> Ubiquinol + NAD+ + 4 H+ (R11945, EC 7.1.1.2). Catalysed by NADH dehydrogenase (ubiquinone) Fe-S protein 1: ND-75 (124425231); NADH dehydrogenase (ubiquinone) Fe-S protein 2: 124432291, ND-49 (124432292); NADH dehydrogenase (ubiquinone) Fe-S protein 3: ND-30 (124427912); NADH dehydrogenase (ubiquinone) Fe-S protein 7: 124425659; NADH dehydrogenase (ubiquinone) Fe-S protein 8: ND-23 (124433206); NADH dehydrogenase (ubiquinone) flavoprotein 1: ND-51 (124429391); NADH dehydrogenase (ubiquinone) flavoprotein 2: ND-24 (124422723).
- Ubiquinone + Succinate <=> Ubiquinol + Fumarate (R13223, EC 1.3.5.1). Catalysed by succinate dehydrogenase (ubiquinone) flavoprotein subunit: SdhA, 124429831; succinate dehydrogenase (ubiquinone) iron-sulfur subunit: 124422491, SdhB.

## Other genes on the map
- ND-18 (124427660): NADH dehydrogenase [ubiquinone] iron-sulfur protein 4, mitochondrial [K03937]
- ND-13A (124430483): NADH dehydrogenase [ubiquinone] iron-sulfur protein 6, mitochondrial [K03939]
- ND-B8 (124432307): NADH dehydrogenase [ubiquinone] 1 alpha subcomplex subunit 2 [K03946]
- ND-MLRQ (124429365): cytochrome c oxidase subunit NDUFA4 [K03948]
- ND-13B (124424169): NADH dehydrogenase [ubiquinone] 1 alpha subcomplex subunit 5 [K03949]
- ND-B14 (124422031): NADH dehydrogenase [ubiquinone] 1 alpha subcomplex subunit 6 [K03950]
- 124430035: NADH dehydrogenase [ubiquinone] 1 alpha subcomplex subunit 7-like [K03951]
- ND-19 (124423357): NADH dehydrogenase [ubiquinone] 1 alpha subcomplex subunit 8 [K03952]
- ND-39 (124431213): NADH dehydrogenase [ubiquinone] 1 alpha subcomplex subunit 9, mitochondrial [K03953]
- ND-42 (124430009): NADH dehydrogenase [ubiquinone] 1 alpha subcomplex subunit 10, mitochondrial [K03954]
- ND-ACP (124430899): acyl carrier protein, mitochondrial isoform X1 [K03955]
- 124429655: uncharacterized protein LOC124429655 [K03956]
- ND-B17.2 (124426641): probable NADH dehydrogenase [ubiquinone] 1 alpha subcomplex subunit 12 [K11352]
- ND-B16.6 (124422021): NADH dehydrogenase [ubiquinone] 1 alpha subcomplex subunit 13 [K11353]
- Ndufb2 (124424737): NADH dehydrogenase [ubiquinone] 1 beta subcomplex subunit 2, mitochondrial-like [K03958]
- ND-B12 (124426809): NADH dehydrogenase [ubiquinone] 1 beta subcomplex subunit 3 [K03959]
- ND-B15 (124423807): NADH dehydrogenase [ubiquinone] 1 beta subcomplex subunit 4 [K03960]
- ND-SGDH (124427753): NADH dehydrogenase [ubiquinone] 1 beta subcomplex subunit 5, mitochondrial isoform X1 [K03961]
- ND-B17 (124429727): uncharacterized protein LOC124429727 [K03962]
- ND-B18 (124430741): NADH dehydrogenase [ubiquinone] 1 beta subcomplex subunit 7 [K03963]
- ND-ASHI (124426968): NADH dehydrogenase [ubiquinone] 1 beta subcomplex subunit 8, mitochondrial [K03964]
- ND-B22 (124432025): NADH dehydrogenase [ubiquinone] 1 beta subcomplex subunit 9 [K03965]
- ND-PDSW (124433231): NADH dehydrogenase [ubiquinone] 1 beta subcomplex subunit 10 [K03966]
- NP15.6 (124430611): NADH dehydrogenase [ubiquinone] 1 beta subcomplex subunit 11, mitochondrial [K11351]
- ND-B14.5B (124422581): NADH dehydrogenase [ubiquinone] 1 subunit C2 [K03968]
- RFeSP (124424494): cytochrome b-c1 complex subunit Rieske, mitochondrial [K00411; EC 7.1.1.8]
- 124425432: cytochrome b-c1 complex subunit Rieske, mitochondrial-like isoform X1 [K00411; EC 7.1.1.8]
- 124423879: cytochrome c1-2, heme protein, mitochondrial-like [K00413]
- Cyt-c1 (124429454): cytochrome c1, heme protein, mitochondrial [K00413]
- UQCR-C2 (124428226): cytochrome b-c1 complex subunit 2, mitochondrial [K00415]
- UQCR-11 (124430895): cytochrome b-c1 complex subunit 6, mitochondrial-like [K00416]
- UQCR-14L (124424578): cytochrome b-c1 complex subunit 7 isoform X1 [K00417]
- UQCR-Q (124432005): cytochrome b-c1 complex subunit 8 [K00418]
- ox (124422709): cytochrome b-c1 complex subunit 9 [K00419]
- Cox10 (124427066): protoheme IX farnesyltransferase, mitochondrial isoform X1 [K02257; EC 2.5.1.141]
- 124424361: cytochrome c oxidase subunit 4 isoform 1, mitochondrial-like [K02263]
- COX5A (124426301): cytochrome c oxidase subunit 5A, mitochondrial [K02264]
- 124430708: cytochrome c oxidase subunit 5B, mitochondrial-like [K02265]
- 124431920: cytochrome c oxidase subunit 6A2, mitochondrial-like [K02266]
- COX6B (124421902): cytochrome c oxidase subunit 6B2-like [K02267]
- Cox11 (124429080): cytochrome c oxidase assembly protein COX11, mitochondrial [K02258]
- 124423244: cytochrome c oxidase assembly protein COX15 homolog [K02259; EC 1.17.99.9]
- 124424888: cytochrome c-like [K08738]
- 124424945: cytochrome c [K08738]
- blw (124422164): ATP synthase subunit alpha, mitochondrial [K02132]
- ATPsynbeta (124431230): ATP synthase subunit beta, mitochondrial [K02133; EC 7.1.2.2]
- ATPsyngamma (124426640): ATP synthase subunit gamma, mitochondrial [K02136]
- ATPsyndelta (124423407): ATP synthase subunit delta, mitochondrial [K02134]
- 124424282: protein stunted-like isoform X1 [K02135]
- ATPsynO (124423574): ATP synthase subunit O, mitochondrial [K02137]
- ATPsynB (124423985): ATP synthase subunit b, mitochondrial [K02127]
- ATPsynC (124426974): ATP synthase lipid-binding protein, mitochondrial [K02128]
- 124427950: ATP synthase subunit d, mitochondrial-like [K02138]
- ATPsynE (124427086): ATP synthase subunit e, mitochondrial-like [K02129]
- ATPsynF (124432004): putative ATP synthase subunit f, mitochondrial [K02130]
- ATPsynG (124429328): ATP synthase subunit g, mitochondrial [K02140]
- ATPsynCF6 (124425350): ATP synthase-coupling factor 6, mitochondrial isoform X1 [K02131]
- Vha68-2 (124430417): V-type proton ATPase catalytic subunit [K02145; EC 7.1.2.2]
- Vha55 (124431638): V-type proton ATPase subunit [K02147]
- Vha44 (124431764): V-type proton ATPase subunit [K02148]

## Modules complete in this genome
- Succinate dehydrogenase (ubiquinone) (M00148)
- V-type ATPase, eukaryotes (M00160)
